A KEGG organism pathway
Organism: Thiomicrolovo subterrani (Prokaryotes > Bacteria > Campylobacterota > Thiomicrolovo)
Projected from a reference pathway through KEGG orthologs, so not all of it need apply to this organism.
Only part of this genome's gene assignments is listed here.

Reactions
- beta-Alanine => Pantothenate. ATP + (R)-Pantoate + beta-Alanine <=> AMP + Diphosphate + Pantothenate (R02473, EC 6.3.2.1). Catalysed by pantoate--beta-alanine ligase: panC (WCX49_02110).
- L-Aspartate => beta-Alanine. L-Aspartate <=> beta-Alanine + CO2 (R00489, EC 4.1.1.11). Catalysed by aspartate 1-decarboxylase: panD (WCX49_12180).

The pathway described above: beta-Alanine metabolism - Thiomicrolovo subterrani
KEGG pathway tsub00410
Class: Metabolism > Metabolism of other amino acids
